One subsystem of EMBL GEMs Verminephrobacter aporrectodeae subsp tuberculatae At4, a genome-scale metabolic model of Verminephrobacter aporrectodeae subsp tuberculatae At4: 4 reactions and 8 genes.
The model file names no subsystems; reactions are grouped by the subsystem or pathway that their identifiers have in BiGG, VMH, KEGG or MetaCyc, so a group may be only a fragment of its pathway.

reaction | equation | compartment | EC | gene rule | PMID
Glycerol-3-phosphate dehydrogenase (FAD) | FAD + Glycerol 3-phosphate -> Dihydroxyacetone phosphate + FADH2 | cytosol | 1.1.99.5 | WP_010100796.1 | -
Gamma-hydroxybutyrate dehydrogenase (NADPH) | H+ + NADPH + Succinic semialdehyde <-> Gamma-hydroxybutyrate + NADP+ | cytosol | 1.1.1.-, 1.1.1. | WP_010104636.1 | -
Inositol 2-dehydrogenase | Myo-Inositol + NAD+ -> H+ + NADH + 2-Inosose | cytosol | 1.1.1.18 | WP_010100115.1 or WP_010106280.1 or WP_010109936.1 or WP_029554387.1 | -
3-oxoacid CoA-transferase (Succinyl-CoA: acetoacetate) | Acetoacetate + Succinyl-CoA -> Acetoacetyl-CoA + Succinate | cytosol | 2.8.3.5 | WP_010110083.1 or WP_010110084.1 or (WP_010110083.1 and WP_010110084.1) | -

Subsystem: Central Metabolism